Protein lipoylation via exogenous pathway in Enterococcus aquimarinus

Class: Protein modification. Proteins placed by automatic annotation (unreviewed entries).

Sub-pathway: protein N(6)-(lipoyl)lysine from lipoate
Step 1 of 2: lipoate--protein ligase (EC 6.3.1.20). Genes: RU93_GL002322 (A0A1L8QS30)
  L-lysyl-[lipoyl-carrier protein] + (R)-lipoate + ATP = N(6)-[(R)-lipoyl]-L-lysyl-[lipoyl-carrier protein] + AMP + diphosphate + H(+) [RHEA:49288]
